L-methionine biosynthesis via de novo pathway in Stutzerimonas zhaodongensis

Class: Amino-acid biosynthesis. Proteins placed by automatic annotation (unreviewed entries).

Sub-pathway: L-homoserine from L-aspartate
Step 1 of 3: aspartate kinase (EC 2.7.2.4). Genes: EA797_09620 (A0A3M2HLQ7)
  L-aspartate + ATP = 4-phospho-L-aspartate + ADP [RHEA:23776]
Step 2 of 3: aspartate-semialdehyde dehydrogenase (EC 1.2.1.11). Genes: asd (EA797_05565, A0A3M2I214)
  L-aspartate 4-semialdehyde + phosphate + NADP(+) = 4-phospho-L-aspartate + NADPH + H(+) [RHEA:24284]
Step 3 of 3: homoserine dehydrogenase (EC 1.1.1.3). Genes: EA797_12140 (A0A3M2HLV1)
  L-homoserine + NAD(+) = L-aspartate 4-semialdehyde + NADH + H(+) [RHEA:15757]

Sub-pathway: O-succinyl-L-homoserine from L-homoserine
Step 1 of 1: homoserine O-succinyltransferase (EC 2.3.1.46). Genes: metXS (EA797_01755, A0A3M2HVQ8)
  L-homoserine + succinyl-CoA = O-succinyl-L-homoserine + CoA [RHEA:22008]

Sub-pathway: L-homocysteine from O-succinyl-L-homoserine
Step 1 of 1. Genes: metZ (EA797_05515, A0A3M2HV79)
  O-succinyl-L-homoserine + hydrogen sulfide = L-homocysteine + succinate [RHEA:27826]

Sub-pathway: L-methionine from L-homocysteine (MetH route)
Step 1 of 1: methionine synthase (EC 2.1.1.13). Genes: EA797_17300 (A0A3M2HM42)
  (6S)-5-methyl-5,6,7,8-tetrahydrofolate + L-homocysteine = (6S)-5,6,7,8-tetrahydrofolate + L-methionine [RHEA:11172]
